Organism: Litoreibacter meonggei. Proteins placed by automatic annotation (unreviewed entries).

Member: D-alanine--D-alanine ligase (EC 6.3.2.4). Genes: ddl (BCF46_1192, A0A497WQZ8)
  2 D-alanine + ATP = D-alanyl-D-alanine + ADP + phosphate + H(+) [RHEA:11224]
Member: UDP-N-acetylmuramate dehydrogenase (EC 1.3.1.98). Genes: murB (BCF46_1193, A0A497WQI6)
  UDP-N-acetyl-alpha-D-muramate + NADP(+) = UDP-N-acetyl-3-O-(1-carboxyvinyl)-alpha-D-glucosamine + NADPH + H(+) [RHEA:12248]
Member: glutamate racemase (EC 5.1.1.3). Genes: murI (BCF46_2725, A0A497VHN9)
  L-glutamate = D-glutamate [RHEA:12813]
Member: UDP-N-acetylmuramoyl-L-alanine--D-glutamate ligase (EC 6.3.2.9). Genes: murD (BCF46_1201, A0A497X323)
  UDP-N-acetyl-alpha-D-muramoyl-L-alanine + D-glutamate + ATP = UDP-N-acetyl-alpha-D-muramoyl-L-alanyl-D-glutamate + ADP + phosphate + H(+) [RHEA:16429]
Member: UDP-N-acetylglucosamine 1-carboxyvinyltransferase (EC 2.5.1.7). Genes: murA (BCF46_1338, A0A497WRI5)
  phosphoenolpyruvate + UDP-N-acetyl-alpha-D-glucosamine = UDP-N-acetyl-3-O-(1-carboxyvinyl)-alpha-D-glucosamine + phosphate [RHEA:18681]
Member: UDP-N-acetylmuramate--L-alanine ligase (EC 6.3.2.8). Genes: murC (BCF46_1196, A0A497X3Z3)
  UDP-N-acetyl-alpha-D-muramate + L-alanine + ATP = UDP-N-acetyl-alpha-D-muramoyl-L-alanine + ADP + phosphate + H(+) [RHEA:23372]
Member: UDP-N-acetylmuramoyl-L-alanyl-D-glutamate--2,6-diaminopimelate ligase (EC 6.3.2.13). Genes: murE (BCF46_1206, A0A497X3Z5)
  UDP-N-acetyl-alpha-D-muramoyl-L-alanyl-D-glutamate + meso-2,6-diaminopimelate + ATP = UDP-N-acetyl-alpha-D-muramoyl-L-alanyl-gamma-D-glutamyl-meso-2,6-diaminopimelate + ADP + phosphate + H(+) [RHEA:23676]
Member: peptidoglycan glycosyltransferase (EC 2.4.99.28). Genes: mrdB (BCF46_2840, A0A497VCP2), BCF46_2571 (A0A497VUA7), BCF46_3085 (A0A497VWQ8), mtgA (BCF46_2256, A0A497WG04), BCF46_2242 (A0A497WRY4)
  [GlcNAc-(1->4)-Mur2Ac(oyl-L-Ala-gamma-D-Glu-L-Lys-D-Ala-D-Ala)](n)-di-trans,octa-cis-undecaprenyl diphosphate + beta-D-GlcNAc-(1->4)-Mur2Ac(oyl-L-Ala-gamma-D-Glu-L-Lys-D-Ala-D-Ala)-di-trans,octa-cis-undecaprenyl diphosphate = [GlcNAc-(1->4)-Mur2Ac(oyl-L-Ala-gamma-D-Glu-L-Lys-D-Ala-D-Ala)](n+1)-di-trans,octa-cis-undecaprenyl diphosphate + di-trans,octa-cis-undecaprenyl diphosphate + H(+) [RHEA:23708]
Member: UDP-N-acetylmuramoyl-tripeptide--D-alanyl-D-alanine ligase (EC 6.3.2.10). Genes: murF (BCF46_1205, A0A497X3G0)
  D-alanyl-D-alanine + UDP-N-acetyl-alpha-D-muramoyl-L-alanyl-gamma-D-glutamyl-meso-2,6-diaminopimelate + ATP = UDP-N-acetyl-alpha-D-muramoyl-L-alanyl-gamma-D-glutamyl-meso-2,6-diaminopimeloyl-D-alanyl-D-alanine + ADP + phosphate + H(+) [RHEA:28374]
Member: phospho-N-acetylmuramoyl-pentapeptide-transferase (EC 2.7.8.13). Genes: mraY (BCF46_1204, A0A497WR66)
  UDP-N-acetyl-alpha-D-muramoyl-L-alanyl-gamma-D-glutamyl-meso-2,6-diaminopimeloyl-D-alanyl-D-alanine + di-trans,octa-cis-undecaprenyl phosphate = di-trans,octa-cis-undecaprenyl diphospho-N-acetyl-alpha-D-muramoyl-L-alanyl-D-glutamyl-meso-2,6-diaminopimeloyl-D-alanyl-D-alanine + UMP [RHEA:28386]
Member: undecaprenyldiphospho-muramoylpentapeptide beta-N-acetylglucosaminyltransferase (EC 2.4.1.227). Genes: murG (BCF46_1197, A0A497X0X9)
  di-trans,octa-cis-undecaprenyl diphospho-N-acetyl-alpha-D-muramoyl-L-alanyl-D-glutamyl-meso-2,6-diaminopimeloyl-D-alanyl-D-alanine + UDP-N-acetyl-alpha-D-glucosamine = di-trans,octa-cis-undecaprenyl diphospho-[N-acetyl-alpha-D-glucosaminyl-(1->4)]-N-acetyl-alpha-D-muramoyl-L-alanyl-D-glutamyl-meso-2,6-diaminopimeloyl-D-alanyl-D-alanine + UDP + H(+) [RHEA:31227]
Other members. Genes: BCF46_3633 (A0A497VAH1), BCF46_3682 (A0A497VAW7), BCF46_3634 (A0A497VBB8), BCF46_3660 (A0A497VIW9), BCF46_2676 (A0A497VM03), BCF46_3691 (A0A497VRB6), BCF46_2250 (A0A497W7R2), BCF46_2132 (A0A497W9K1), BCF46_2090 (A0A497WLA6), BCF46_0968 (A0A497WQE1), BCF46_2252 (A0A497WRZ6), murJ (BCF46_1587, A0A497WYP2), BCF46_0332 (A0A497X4J1)

Pathway: peptidoglycan biosynthesis (cell wall biogenesis) in Litoreibacter meonggei.
